DNA replication - Paenibacillus sp. JDR-2
KEGG pathway pjd03030
Organism: Paenibacillus sp. JDR-2 (Prokaryotes > Bacteria > Bacilli > Paenibacillus)
Projected from a reference pathway through KEGG orthologs, so not all of it need apply to this organism.
Class: Genetic Information Processing > Replication and repair

A complex network of interacting proteins and enzymes is required for DNA replication. Generally, DNA replication follows a multistep enzymatic pathway. At the DNA replication fork, a DNA helicase (DnaB or MCM complex) precedes the DNA synthetic machinery and unwinds the duplex parental DNA in cooperation with the SSB or RPA. On the leading strand, replication occurs continuously in a 5 to 3 direction, whereas on the lagging strand, DNA replication occurs discontinuously by synthesis and joining of short Okazaki fragments. In prokaryotes, the leading strand replication apparatus consists of a DNA polymerase (pol III core), a sliding clamp (beta), and a clamp loader (gamma delta complex). The DNA primase (DnaG) is needed to form RNA primers. Normally, during replication of the lagging-strand DNA template, an RNA primer is removed either by an RNase H or by the 5 to 3 exonuclease activity of DNA pol I, and the DNA ligase joins the Okazaki fragments. In eukaryotes, three DNA polymerases (alpha, delta, and epsilon) have been identified. DNA primase forms a permanent complex with DNA polymerase alpha. PCNA and RFC function as a clamp and a clamp loader. FEN 1 and RNase H1 remove the RNA from the Okazaki fragments and DNA ligase I joins the DNA.

Genes:
- Pjdr2_2143: DNA polymerase III, epsilon subunit [K02342; EC 2.7.7.7]
- Pjdr2_4482: DNA polymerase III, alpha subunit [K02337; EC 2.7.7.7]
- Pjdr2_3412: DNA polymerase III, alpha subunit [K03763; EC 2.7.7.7]
- Pjdr2_0144: DNA polymerase III, subunits gamma and tau [K02343; EC 2.7.7.7]
- Pjdr2_0016: DNA polymerase III, delta prime subunit [K02341; EC 2.7.7.7]
- Pjdr2_2197: DNA polymerase III, delta subunit [K02340; EC 2.7.7.7]
- Pjdr2_0002: DNA polymerase III, beta subunit [K02338; EC 2.7.7.7]
- Pjdr2_6259: replicative DNA helicase [K02314; EC 5.6.2.3]
- Pjdr2_1593: replicative DNA helicase [K02314; EC 5.6.2.3]
- Pjdr2_2243: DNA primase [K02316; EC 2.7.7.101]
- Pjdr2_6272: single-strand binding protein [K03111]
- Pjdr2_3850: ribonuclease H-related protein [K03469; EC 3.1.26.4]
- Pjdr2_3095: ribonuclease H [K03469; EC 3.1.26.4]
- Pjdr2_0805: Ribonuclease H [K03469; EC 3.1.26.4]
- Pjdr2_3474: Ribonuclease H [K03470; EC 3.1.26.4]
- Pjdr2_1523: DNA polymerase I [K02335; EC 2.7.7.7]
- Pjdr2_5719: DNA ligase, NAD-dependent [K01972; EC 6.5.1.2]
